# Thiamine metabolism - Bombyx mandarina (wild silkworm)
KEGG pathway bman00730
Organism: Bombyx mandarina (wild silkworm) (Eukaryotes > Animals > Insects > Lepidoptera)
The steps and any description are KEGG's general ones. This genome's genes are matched to them by orthology.
Class: Metabolism > Metabolism of cofactors and vitamins

## Reactions
  Thiamin monophosphate => Thiamine. Thiamin monophosphate + H2O <=> Thiamine + Orthophosphate (R02135, EC 3.1.3.1, 3.1.3.2). Catalysed by alkaline phosphatase: 114242923, 114242936, 114245602, 114248197, 114251940, 114252141, Alps (114252142); low molecular weight phosphotyrosine protein phosphatase: 114246260.
  Thiamine => Thiamin diphosphate. ATP + Thiamine <=> AMP + Thiamin diphosphate (R00619, EC 2.7.6.2). Catalysed by thiamine pyrophosphokinase: 114239757.
  Thiamin diphosphate => Thiamin monophosphate. Thiamin diphosphate + H2O <=> Thiamin monophosphate + Orthophosphate (R00615, EC 3.6.1.15). Catalysed by nucleoside-triphosphatase: 114241325.
  Thiamin diphosphate => Thiamin triphosphate. Thiamin diphosphate + ADP <=> Thiamin triphosphate + AMP (R11319, EC 2.7.4.3). Catalysed by adenylate kinase: Ak1 (114241189), 114242577, 114244816, Ak2 (114244859).
  [Enzyme]-cysteine + L-Cysteine => [Enzyme]-S-sulfanylcysteine. [Enzyme]-cysteine + L-Cysteine <=> [Enzyme]-S-sulfanylcysteine + L-Alanine (R07460, EC 2.8.1.7). Catalysed by cysteine desulfurase: Nfs1 (114243075).
